Clusters of the STRING functional association network
Organism: Bacteroides ovatus
Each line gives the genes, then the name.

rlmN, pdxA1, ntrC_2, ALJ49220.1, ALJ49221.1 -> Mixed, incl. tRNA (adenine) methyltransferase activity, and Sigma-54 interaction domain, conserved site
ALJ49204.1, ALJ49205.1, pafA, ALJ49208.1, lptC, tlyC -> Mixed, incl. CNNM, transmembrane domain, and Lipopolysaccharide transport
rssA_1, rssA_2, dgt, ALJ48203.1, ALJ48204.1, envC -> Mixed, incl. Lipid degradation, and dGTP metabolic process
ALJ45390.1, rimO, hup_1, ihfA, ravA_2, ALJ45396.1, ALJ45397.1, ALJ45398.1, ALJ45399.1, ALJ45400.1, ALJ45401.1, ALJ45402.1, ALJ45403.1, ALJ45404.1 -> Mixed, incl. Von Willebrand factor (vWF) type A domain, and Bacterial (prokaryotic) histone like domain
ALJ45396.1, ALJ45397.1, ALJ45398.1, ALJ45399.1, ALJ45400.1, ALJ45401.1, ALJ45402.1 -> Mixed, incl. Von Willebrand factor (vWF) type A domain, and Bacterial SH3 domain
ALJ45364.1, amn, ALJ46158.1, ALJ46177.1, ALJ46388.1, ltaS2, ALJ47336.1, ytrA, ALJ47338.1, cbiO, ALJ47340.1, pstS_2, ALJ47342.1, ALJ47343.1, ALJ47344.1, ALJ47345.1, ALJ47346.1, ALJ47838.1, ALJ48357.1, ALJ48382.1 -> Mixed, incl. CAAX-box protein maturation, and TonB, C-terminal
ALJ47336.1, ytrA, ALJ47338.1, cbiO, ALJ47340.1, pstS_2, ALJ47342.1, ALJ47343.1, ALJ47344.1, ALJ47345.1, ALJ47346.1 -> Mixed, incl. Biopolymer transport protein ExbD/TolR, and PBP domain
ALJ47340.1, pstS_2, ALJ47342.1, ALJ47343.1, ALJ47344.1, ALJ47345.1 -> Mixed, incl. Biopolymer transport protein ExbD/TolR, and PBP domain
ALJ45364.1, ALJ46158.1, ALJ46177.1, ALJ47838.1, ALJ48357.1, ALJ48382.1 -> CAAX-box protein maturation, and Helix-hairpin-helix motif
ALJ46541.1, ALJ46542.1, fur, ALJ46545.1, ALJ46546.1 -> Mixed, incl. DNA alkylation repair enzyme, and Ferric uptake regulator family
ALJ45107.1, ALJ45458.1, ALJ45461.1, ALJ45462.1, ALJ46576.1, amiA, ALJ47522.1, hupB, aarA_2, ALJ47526.1, ALJ47527.1, dcp, ALJ49126.1 -> Mixed, incl. Rhomboid family, and N-acetylmuramoyl-L-alanine amidase
ALJ45107.1, ALJ45458.1, ALJ45461.1, ALJ45462.1, ALJ46576.1, amiA, ALJ49126.1 -> Mixed, incl. N-acetylmuramoyl-L-alanine amidase, and Peptidoglycan binding
hupB, aarA_2, ALJ47526.1, ALJ47527.1, dcp -> Peptidase S54, rhomboid domain, and DNA condensation
ALJ45803.1, rpoA, rpoC, ALJ48825.1, ALJ49403.1 -> RNA polymerase, and ATP-dependent chromatin remodeler activity
ALJ46390.1, ALJ46393.1, ALJ46394.1, ALJ46395.1, ALJ46396.1, qacR, rluD_3, ALJ48508.1, floA, ALJ49335.1, ALJ49336.1, ttcA, ALJ49338.1 -> Mostly uncharacterized, incl. PP-loop family, and Tetratricopeptide repeat
floA, ALJ49335.1, ALJ49336.1, ttcA, ALJ49338.1 -> Mixed, incl. PP-loop family, and Tetratricopeptide repeat
ALJ46390.1, ALJ46393.1, ALJ46394.1, ALJ46395.1, ALJ46396.1 -> Mixed, incl. Sugar (and other) transporter, and Domain of unknown function DUF418
pgaC_2, ALJ47444.1, ALJ47445.1, typA, pgdA_1 -> Mixed, incl. Ribosomal large subunit assembly, and NodB homology domain
ALJ45196.1, axeA1_2, ALJ45198.1, ALJ45199.1, ALJ45200.1, engB, sglT_3, ALJ45204.1, speG, ALJ47409.1 -> Mixed, incl. Septation, and Amide transport
ALJ45196.1, axeA1_2, ALJ45198.1, ALJ45199.1, ALJ47409.1 -> Mixed, incl. Amide transport, and Acetylxylan esterase activity
ALJ45200.1, engB, sglT_3, ALJ45204.1, speG -> Mixed, incl. Septation, and Acetyltransferase (GNAT) domain
ALJ46334.1, ALJ46335.1, pepD_2, ALJ46337.1, corA_1, mgtE, ALJ48890.1, pepD_3, ALJ48892.1, ALJ48893.1 -> Mixed, incl. Peptidase M20C, Xaa-His dipeptidase, and CorA, cytoplasmic domain
ALJ46334.1, ALJ46335.1, pepD_2, ALJ46337.1, pepD_3 -> Peptidase M20C, Xaa-His dipeptidase, and Chaperone protein Skp
corA_1, mgtE, ALJ48890.1, ALJ48892.1, ALJ48893.1 -> Mixed, incl. CorA, cytoplasmic domain, and Lysylphosphatidylglycerol synthase TM region
flr_2, ulaG, ALJ45794.1, ALJ45795.1, paiA, ALJ45802.1, ALJ46220.1, corC_2, ALJ46224.1, ALJ46262.1, ALJ46376.1, ALJ48142.1, ALJ48143.1 -> Mixed, incl. Putative auto-transporter adhesin, head GIN domain, and PspC domain
ALJ45802.1, ALJ46262.1, ALJ46376.1, ALJ48142.1, ALJ48143.1 -> Mixed, incl. Putative auto-transporter adhesin, head GIN domain
flr_2, ulaG, ALJ45794.1, ALJ45795.1, paiA -> Mixed, incl. PspC domain, and Flavin reductase like domain
ALJ44789.1, ALJ44790.1, ALJ44792.1, ALJ44793.1, ALJ44794.1, ALJ44795.1, yycJ, dtpD, ALJ45468.1, ptpA_1, dtpA, ybaK, ALJ45800.1, ALJ45801.1, pepD_1, ALJ46280.1, pepE_2, nudC_2 -> Mixed, incl. Aminopeptidase, and POT family
yycJ, dtpD, ALJ45468.1, ptpA_1, dtpA, ybaK, ALJ45800.1, ALJ45801.1, pepD_1, ALJ46280.1, pepE_2, nudC_2 -> Mixed, incl. POT family, and Dipeptidase
ptpA_1, pepD_1, ALJ46280.1, pepE_2, nudC_2 -> Mixed, incl. Dipeptidase, and NAD catabolic process
ALJ44789.1, ALJ44790.1, ALJ44792.1, ALJ44793.1, ALJ44794.1, ALJ44795.1 -> Mixed, incl. Peptidase S46, and Domain of unknown function DUF4369
ALJ44723.1, ALJ44724.1, ALJ44985.1, ALJ44986.1, ALJ44987.1, ALJ45131.1, ALJ45132.1, ALJ45133.1, ALJ45376.1, ALJ45569.1, ALJ46086.1, ALJ46087.1, ALJ46670.1, ALJ46759.1, ALJ46760.1, ALJ46761.1, hddA_1, ALJ48175.1, ALJ48176.1, ALJ48371.1, ALJ48372.1, ALJ48373.1, ALJ49067.1, ALJ49176.1, ALJ49444.1 -> Mostly uncharacterized, incl. Peptidase family S41, and Putative carbohydrate metabolism domain
ALJ44985.1, ALJ44986.1, ALJ44987.1, ALJ45376.1, ALJ45569.1, ALJ46086.1, ALJ46087.1, ALJ46670.1, ALJ46759.1, ALJ46760.1, ALJ46761.1, hddA_1, ALJ48175.1, ALJ48176.1, ALJ48371.1, ALJ48372.1, ALJ48373.1, ALJ49067.1, ALJ49176.1, ALJ49444.1 -> Mostly uncharacterized, incl. Putative carbohydrate metabolism domain, and Symport
ALJ44985.1, ALJ44986.1, ALJ44987.1, ALJ45376.1, ALJ45569.1, ALJ46670.1, hddA_1, ALJ48175.1, ALJ48176.1, ALJ48371.1, ALJ48372.1, ALJ48373.1, ALJ49067.1, ALJ49176.1 -> Mostly uncharacterized, incl. Symport, and Helix-hairpin-helix motif
ALJ44985.1, ALJ44986.1, ALJ44987.1, hddA_1, ALJ49176.1 -> Mixed, incl. GHMP kinase N-terminal domain, and Family of unknown function DUF5686
ALJ45376.1, ALJ45569.1, ALJ46670.1, ALJ48175.1, ALJ48176.1, ALJ49067.1 -> Mixed, incl. Lipid A 3-O-deacylase (PagL), and Protein of unknown function DUF4861
ALJ44723.1, ALJ44724.1, ALJ45131.1, ALJ45132.1, ALJ45133.1 -> Mixed, incl. MamQ/LemA, and Protein of unknown function DUF4251
yfkJ, ALJ47431.1, priA, ALJ47433.1, ALJ47434.1, sigE_4, ALJ47436.1, ALJ47437.1, ALJ48613.1, ALJ49083.1, ALJ49088.1 -> Mixed, incl. Outer membrane protein beta-barrel domain, and Protein dephosphorylation
yfkJ, ALJ47431.1, priA, ALJ47433.1, ALJ47434.1 -> Mixed, incl. Protein dephosphorylation, and Primosome
glgB, tabA_2, ALJ45514.1, ALJ45515.1, pabB, ALJ45517.1, malP, ALJ45957.1, pulA, slyD, malQ, ALJ47847.1, ALJ48199.1, ALJ48200.1, ALJ49127.1, kanE, ALJ49129.1, ALJ49130.1, glgA -> Mixed, incl. Glycogen metabolic process, and Folate biosynthesis
